Selenocompound metabolism in Paraclostridium dentum
Subsystem of 2662455.3 (emmamglass/ProbioticsAndWomensHealth), a genome-scale metabolic model of Paraclostridium dentum. It holds 7 reactions and 27 genes.
The model file names no subsystems; reactions are grouped by the subsystem or pathway that their identifiers have in BiGG, VMH, KEGG or MetaCyc, so a group may be only a fragment of its pathway.
The model names genes by KEGG entries, such as psor:RSJ16_04195. These are probably homologs, not this organism's own genes.

1. Selenocystathionine L-homocysteine-lyase (deaminating) (rxn03379_c), EC 4.4.1.8
   Selenocystathionine + H2O <-> Selenohomocysteine + NH3 + Pyruvate  (cytosol)
   Genes: psor:RSJ16_04195 or cdf:CD630_24840 or roc:HF520_01550 or cpr:CPR_0165 or psor:RSJ16_10945 or fia:NA23_01565

2. ATP:selenate adenylyltransferase (rxn23129_c), EC 2.7.7.4
   Selenate + ATP <-> PPi + Adenylylselenate  (cytosol)
   Genes: star:G3545_22785 or brk:CWS35_01960 or ahu:A6A40_03165 or bcad:DBX24_06170 or ttm:Tthe_1587 or age:AA314_06455 or azz:DEW08_13305 or shum:STHU_30310

3. Selenomethionine methanethiol-lyase (deaminating) (rxn03263_c), EC 4.4.1.1, 4.4.1.11
   Selenomethionine + H2O <-> Methaneselenol + NH3 + 2-Oxobutyrate  (cytosol)
   Genes: cad:Curi_c20890 or tpk:JO40_00425 or psor:RSJ16_10460 or cbi:CLJ_B0032

4. methaneselenol:NADP+ oxidoreductase (rxn16213_c), EC 1.8.1.9
   Methylselenic acid + 2 NADPH + 3 H+ <-> 2 H2O + 2 NADP + Methaneselenol  (cytosol)
   Genes: naj:B1756_17645 or goq:ACH46_10195 or psor:RSJ16_12790 or mshg:MSG_02142 or psor:RSJ16_14110 or psor:RSJ16_02515 or chy:CHY_0560

5. Hydrogen selenide:NADP+ oxidoreductase (rxn32752_c), EC 1.8.1.-, 1.8.1.9
   Selenite + 3 NADPH + 4 H+ <-> Selenide + 3 H2O + 3 NADP  (cytosol)
   Genes: naj:B1756_17645 or goq:ACH46_10195 or psor:RSJ16_12790 or mshg:MSG_02142 or psor:RSJ16_14110 or psor:RSJ16_02515 or chy:CHY_0560

6. Selenide,Water Dikinase (rxn27531_c), EC 2.7.9.3
   H2O + ATP + Selenide <-> Phosphate + AMP + H+ + Selenophosphate  (cytosol)
   Genes: psor:RSJ16_03240

7. Selenocysteine synthase (rxn35492_c), EC 2.9.1.1
   Selenophosphate + L-Seryl-tRNA(Sec) <-> L-Selenocysteinyl-tRNA(Sec) + Phosphate + 2 H+  (cytosol)
   Genes: psor:RSJ16_03245

Genes: psor:RSJ16_04195, cdf:CD630_24840, roc:HF520_01550, cpr:CPR_0165, psor:RSJ16_10945, fia:NA23_01565, star:G3545_22785, brk:CWS35_01960, ahu:A6A40_03165, bcad:DBX24_06170, ttm:Tthe_1587, age:AA314_06455, azz:DEW08_13305, shum:STHU_30310, cad:Curi_c20890, tpk:JO40_00425, psor:RSJ16_10460, cbi:CLJ_B0032, psor:RSJ16_03245, naj:B1756_17645, goq:ACH46_10195, psor:RSJ16_12790, mshg:MSG_02142, psor:RSJ16_14110, psor:RSJ16_02515, chy:CHY_0560, psor:RSJ16_03240